ABA biosynthesis and mediated signaling

Organism: Trifolium pratense
Source: Plant Reactome R-TPR-3899368

Inferred computationally, by protein orthology, from the curated rice pathway; names of forms and residue numbers follow that pathway's proteins.

Part of: Hormone signaling, transport, and metabolism
Sub-pathways:
- Abscisic acid biosynthesis
- Abscisic acid (ABA) mediated signaling

Members (sub-pathways included) (19): LOC123884352, LOC123887238, LOC123894224, LOC123897942, LOC123905491, LOC123916426, LOC123918215, LOC123919735, Tp57577_TGAC_v2_gene11142, Tp57577_TGAC_v2_gene11355, Tp57577_TGAC_v2_gene14986, Tp57577_TGAC_v2_gene16277, Tp57577_TGAC_v2_gene19024, Tp57577_TGAC_v2_gene22896, Tp57577_TGAC_v2_gene25619, Tp57577_TGAC_v2_gene26684, Tp57577_TGAC_v2_gene29901, Tp57577_TGAC_v2_gene29902, Tp57577_TGAC_v2_gene3867